# Protein homeostasis > proteolysis > serine peptidase activities > DEG-type protease activities > endopeptidase *(DEG2/3/4)

Organism: Solanum tuberosum
Source: MapMan bin assignment (Mercator4 v7, UniTato)

Genes assigned to this bin (6):
- Soltu.DM.06G035000
- Soltu.DM.09G022780
- Soltu.DM.11G003780
- Soltu.DM.12G016280
- Soltu.DM.12G018650
- Soltu.DM.12G018660

Identifier: 19.3.2.3.2
Parent bin: Protein homeostasis > proteolysis > serine peptidase activities > DEG-type protease activities
